Pathway: Protein export - Mucinivorans hirudinis
KEGG pathway rbc03060
Organism: Mucinivorans hirudinis (Prokaryotes > Bacteria > Bacteroidota > Mucinivorans)
The steps and any description are KEGG's general ones. This genome's genes are matched to them by orthology.
Class: Genetic Information Processing > Folding, sorting and degradation

[Genes]
BN938_0898: Preprotein translocase secY subunit [K03076]
BN938_1288: hypothetical protein [K03073]
BN938_2763: putative protein-export membrane protein [K03075]
BN938_1421: Protein-export membrane protein SecD / Protein-export membrane protein SecF [K12257]
BN938_1646: Preprotein translocase subunit YajC [K03210]
BN938_1650: Inner membrane protein translocase component YidC, long form [K03217]
BN938_3058: Protein export cytoplasm protein SecA ATPase RNA helicase [K03070; EC 7.4.2.8]
BN938_1871: Signal recognition particle, subunit Ffh SRP54 [K03106; EC 3.6.5.4]
BN938_2052: Signal recognition particle receptor protein FtsY (alpha subunit) [K03110]
BN938_1324: Twin-arginine translocation protein TatA [K03116]
BN938_1325: Twin-arginine translocation protein TatC [K03118]
BN938_2674: Signal peptidase I [K03100; EC 3.4.21.89]
BN938_2681: Signal peptidase I [K03100; EC 3.4.21.89]
BN938_1232: Signal peptidase I [K03100; EC 3.4.21.89]
BN938_1619: Lipoprotein signal peptidase [K03101; EC 3.4.23.36]
BN938_1362: hypothetical protein [K13280; EC 3.4.21.89]
